EMBL GEMs Actinomadura rubrobrunea NBRC 15275, a genome-scale metabolic model of Actinomadura rubrobrunea NBRC 15275: subsystems with one or two reactions
The model file names no subsystems; reactions are grouped by the subsystem or pathway that their identifiers have in BiGG, VMH, KEGG or MetaCyc, so a group may be only a fragment of its pathway.

Glycolysis
- ATP + 2 H+ + 2-Dehydro-D-gluconate → ADP + 6-Phospho-2-dehydro-D-gluconate in the cytosol. Dehydrogluconokinase (EC 2.7.1.13), encoded by WP_067907925.1.
- Nicotinamide adenine dinucleotide phosphate - reduced + 6-Phospho-2-dehydro-D-gluconate ⇌ 6-Phospho-D-gluconate + 2 H+ + Nicotinamide adenine dinucleotide phosphate in the cytosol. Phosphogluconate 2 dehydrogenase (EC 1.1.1.43), encoded by WP_067909463.1.

Ubiquinone and other terpenoid-quinone biosynthesis
- 2-Oxoglutarate + H+ + Isochorismate → 2-Succinyl-6-hydroxy-2,4-cyclohexadiene-1-carboxylate + CO2 + Pyruvate in the cytosol. 2 succinyl 6 hydroxy 2 4 cyclohexadiene 1 carboxylate synthase (EC 2.2.1.9, 2.5.1.64, 4.1.1.71), encoded by WP_067914474.1.

Benzoate degradation
- Coenzyme A + 3-Oxoadipyl-CoA → Acetyl-CoA + Succinyl-CoA in the cytosol. 3-oxoadipyl-CoA thiolase (EC 2.3.1.174), encoded by WP_067907000.1 or WP_067917737.1.

Urea cycle and metabolism of amino groups
- 4-Aminobutanal + H2O + Nicotinamide adenine dinucleotide phosphate → 4-Aminobutanoate + 2 H+ + Nicotinamide adenine dinucleotide phosphate - reduced in the cytosol. 4-Aminobutyraldehyde:NAD+ oxidoreductase (EC 1.2.1.3), encoded by WP_067908778.1.

Aminosugars metabolism
- N-Acetyl-D-glucosamine 6-phosphate ⇌ N-Acetyl-D-glucosamine 1-phosphate in the cytosol. Phosphoacetylglucosamine mutase (EC 5.4.2.3), encoded by WP_067912248.1.

Pyruvate Met
- Acetyl phosphate + H2O → Acetate + H+ + Phosphate in the cytosol. Acylphosphatase (2) (EC 3.6.1.7), encoded by WP_067918046.1.

Nucleotides
- DAMP + DATP ⇌ 2 DADP in the cytosol. Adenylate kinase (d form), encoded by WP_067912193.1.
- ATP + H+ + Sulfate → Adenosine 5'-phosphosulfate + Diphosphate in the cytosol. Sulfate adenylyltransferase (EC 2.7.7.4), encoded by WP_067915442.1 and WP_067915461.1.

Purine synthesis
- Adenosine + GTP → AMP + GDP + H+ in the cytosol. Adenosine kinase, encoded by WP_067914718.1.
- Adenosine + DGTP → AMP + DGDP + H+ in the cytosol. Adenosine kinase, encoded by WP_067914718.1.

Transport of unknown mechanism
- Acetamide [extracellular space] ⇌ Acetamide [cytosol]. Acetamide transport, extracellular, no gene assigned.

Coenzymes and prosthetic groups
- 5-amino-1-(5-phospho-D-ribosyl)imidazole + H2O → 4-Amino-5-hydroxymethyl-2-methylpyrimidine + Glycolaldehyde + 0.5 O2 + Phosphate in the cytosol. 4 amino 5 hydroxymethyl 2 methylpyrimidine synthetase, encoded by WP_067918707.1.

IMP Biosynthesis
- 5-amino-1-(5-phospho-D-ribosyl)imidazole + CO2 ⇌ 5-amino-1-(5-phospho-D-ribosyl)imidazole-4-carboxylate + H+ in the cytosol. Phosphoribosylaminoimidazole carboxylase (EC 4.1.1.21), encoded by (WP_067907752.1 and WP_083951893.1) or (WP_067917208.1 and WP_083951893.1).

Glycerolipid metabolism
- D-Glyceraldehyde + H+ + Nicotinamide adenine dinucleotide phosphate - reduced → Glycerol + Nicotinamide adenine dinucleotide phosphate in the cytosol. Alcohol dehydrogenase  glycerol  NADP (EC 1.1.1.72), encoded by WP_067916980.1 or WP_083951786.1.
- D-Glyceraldehyde + H2O + Nicotinamide adenine dinucleotide → (R)-Glycerate + 2 H+ + Nicotinamide adenine dinucleotide - reduced in the cytosol. D-Glyceraldehyde dehydrogenase (EC 1.2.1.3), encoded by WP_067908778.1 or WP_067915675.1.

Purine metabolism
- Allantoin [extracellular space] + H+ [extracellular space] ⇌ Allantoin [cytosol] + H+ [cytosol]. Allantoin transport in via proton symport, no gene assigned.
- ATP + IDP → ADP + ITP in the cytosol. Nucleoside diphosphate kinase  ATPIDP (EC 2.7.4.6), encoded by WP_083952090.1.

Ubiquinone Biosynthesis
- 2-Demethylmenaquinone 8 + S-Adenosyl-L-methionine + H+ → S-Adenosyl-L-homocysteine + Menaquinol 8 in the cytosol. S-adenosylmethione:2-demthylmenaquinone methyltransferase (menaquinone 8), encoded by WP_067914925.1.

cyanophycin metabolism
- 2 H2O + Cyanophycin (multi-Larginyl-poli [L--aspartic acid]) polimer (n+2) → L-Arginine + L-Aspartate + Cyanophycin (multi-Larginyl-poli [L--aspartic acid]) polimer (n) in the cytosol. Cyanophycinase, encoded by WP_067917933.1.
- L-Arginine + L-Aspartate + 2 ATP + Cyanophycin (multi-Larginyl-poli [L--aspartic acid]) polimer (n) → 2 ADP + 2 H+ + 2 Phosphate + Cyanophycin (multi-Larginyl-poli [L--aspartic acid]) polimer (n+2) in the cytosol. Cyanophycin sinthetase, encoded by WP_067917931.1.

Pyrimidine metabolism
- CTP + H+ + H2O → Ammonium + UTP in the cytosol. DCTP deaminase (EC 3.5.4.13), encoded by WP_067917710.1.

Secondary transporters
- 2-Dehydro-3-deoxy-D-gluconate [extracellular space] + H+ [extracellular space] ⇌ 2-Dehydro-3-deoxy-D-gluconate [cytosol] + H+ [cytosol]. 2-dehydro-3-deoxy-D-gluconate transport via proton symport, reversible, no gene assigned.
- H+ [extracellular space] + D-Sorbitol [extracellular space] → H+ [cytosol] + D-Sorbitol [cytosol]. D sorbitol transport in via proton symport, encoded by WP_083950968.1.

Folate biosynthesis
- Dihydroneopterin → Glycolaldehyde + 2 Amino 4 hydroxy 6 hydroxymethyl 7 8 dihydropteridine in the cytosol. Dihydroneopterin aldolase, encoded by WP_083951418.1.
- Chorismate + Ammonium → 4-amino-4-deoxychorismate + H2O in the cytosol. PABB (EC 2.6.1.85), encoded by WP_067913051.1.

UTP/CTP de novo Synthesis
- (S)-Dihydroorotate + Menaquinone 6 ⇌ Orotate + Menaquinol 6 in the cytosol. DHORD3 (EC 1.3.3.1), encoded by WP_067917318.1.

Phenylacetyl-CoA pathway
- Coenzyme A + 2 H2O + 1,2-Dihydroxy-1,2-dihydrophenylacetyl-CoA → (3S)-3-Hydroxyadipyl-CoA + Acetyl-CoA + H+ + H2 in the cytosol. 1,2-Dihydroxy-1,2-dihydrophenylacetyl-CoA Hydratase/Isomerase/Ketothiolase complex, encoded by WP_067911339.1 and WP_067917737.1 and WP_067918507.1.

Riboflavin metabolism
- GTP + 3 H2O → Formate + 2 H+ + Diphosphate + 2 5 Diamino 6 hydroxy 4 5 phosphoribosylamino pyrimidine in the cytosol. GTP cyclohydrolase II, encoded by WP_083951821.1.
- H+ + H2O + 2 5 Diamino 6 hydroxy 4 5 phosphoribosylamino pyrimidine → 5-Amino-6-(5'-phosphoribosylamino)uracil + Ammonium in the cytosol. Diaminohydroxyphosphoribosylaminopyrimidine deaminase, no gene assigned.

Cellulose Metabolism
- 124 H2O + Celluose (n=500 repeating units, beta-1,4 glc) → 125 Cellulose (n=4 repeating units) in the extracellular space. Endoglucanase (beta-1,4 glc) (extracellular), encoded by WP_083951776.1.

Methane metabolism
- Formate + Nicotinamide adenine dinucleotide → CO2 + Nicotinamide adenine dinucleotide - reduced in the cytosol. Formate dehydrogenase (EC 1.2.1.2), encoded by WP_067908226.1 and WP_067913997.1.

Respiratory chain
- Nicotinamide adenine dinucleotide phosphate + Reduced ferredoxin ⇌ H+ + Nicotinamide adenine dinucleotide phosphate - reduced + Oxidized ferredoxin in the cytosol. FRDO (EC 1.18.1.2), encoded by WP_067915471.1 and WP_083951672.1.
- D-Lactate + Menaquinone 6 → Pyruvate + Menaquinol 6 in the cytosol. LDH D1, encoded by WP_067917894.1.

One carbon pool by folate
- 5,6,7,8-Tetrahydrofolate + S Aminomethyldihydrolipoylprotein → 5,10-Methylenetetrahydrofolate + Ammonium + Dihydrolipolprotein in the cytosol. Glycine cleavage complex (EC 2.1.2.10), encoded by WP_067912803.1.

Glyoxylate and dicarboxylate metabolism
- Glycolate + O2 → Glyoxylate + Hydrogen peroxide in the cytosol. Glycolate oxidase (EC 1.1.3.15), encoded by WP_067915045.1 or WP_067915250.1 or (WP_067910062.1 and WP_067918789.1 and WP_083951011.1).
- Glyoxylate + H2O + Nicotinamide adenine dinucleotide → 2 H+ + Nicotinamide adenine dinucleotide - reduced + Oxalate in the cytosol. Glyoxylate oxidase, encoded by WP_067908778.1 or WP_067915675.1.

Glyoxylate Metabolism
- ATP + (R)-Glycerate → 3-Phospho-D-glycerate + ADP + H+ in the cytosol. Glycerate kinase (EC 2.7.1.31), encoded by WP_067907545.1 or WP_067908459.1.
- Glyoxylate + H+ + Nicotinamide adenine dinucleotide - reduced → Glycolate + Nicotinamide adenine dinucleotide in the cytosol. Glycolate dehydrogenase (NAD) (EC 1.1.1.79), encoded by WP_067915399.1.

Calvin cycle/Pentose phosphate pathway
- (R)-S-Lactoylglutathione ⇌ Reduced glutathione + Methylglyoxal in the cytosol. Glyoxalase I; Ni-dependent (EC 4.4.1.5), no gene assigned.
- ATP + D-Ribulose 5-phosphate → ADP + H+ + D-Ribulose 1,5-bisphosphate in the cytosol. Phosphoribulokinase (EC 2.7.1.19), encoded by WP_083951466.1.

Glutathione metabolism
- 2 Reduced glutathione + Hydrogen peroxide → Oxidized glutathione + 2 H2O in the cytosol. Glutathione peridoxase (EC 1.11.1.9), encoded by WP_067912436.1.
- ATP + 2 H2O + 5-Oxoproline → ADP + L-Glutamate + H+ + Phosphate in the cytosol. 5-Oxoproline amidohydrolase (ATP-hydrolysing) (ir) (EC 3.5.2.9), encoded by WP_067915048.1 or WP_067915748.1.

Putative Transporters
- 3-hydroxycinnamic acid [extracellular space] + H+ [extracellular space] ⇌ 3-hydroxycinnamic acid [cytosol] + H+ [cytosol]. 3-hydroxycinnamic acid transport via proton symport, reversible, encoded by WP_067917823.1.
- 3-(3-hydroxy-phenyl)propionate [extracellular space] + H+ [extracellular space] ⇌ 3-(3-hydroxy-phenyl)propionate [cytosol] + H+ [cytosol]. 3-(3-hydroxyphenyl)propionate transport via proton symport, reversible, encoded by WP_067917823.1.

Butanoate metabolism
- CO2 + H2O ⇌ H+ + Bicarbonate in the cytosol. HCO3 equilibration reaction (EC 4.2.1.1), encoded by WP_067912530.1 or WP_083951283.1 (can also be spontaneous).

Terpenoid backbone biosynthesis
- Hydroxymethylglutaryl CoA → Acetoacetate + Acetyl-CoA in the cytosol. Hydroxymethylglutaryl-CoA lyase (EC 4.1.3.4), encoded by WP_067915367.1.

Channel-type facilitator
- Potassium [cytosol] + H+ [extracellular space] → H+ [cytosol] + Potassium [extracellular space]. Potassium transport out via proton antiport, encoded by WP_067915224.1.
- Nitrite [cytosol] → Nitrite [extracellular space]. Nitrite transport, extracellular, encoded by WP_067914411.1.

Laminarine Metabolism
- H2O + Laminaribiose → 2 D-Glucose in the cytosol. Laminaribiase, encoded by WP_067916481.1.
- 14 H2O + Laminarin (n=30 repeat units, beta -1,3 glc) → 15 Laminaribiose in the extracellular space. Laminarinase (extracellular), encoded by WP_083951358.1.

Photosynthesis
- H+ + Nicotinamide adenine dinucleotide phosphate - reduced + 0.5 O2 → H2O + Nicotinamide adenine dinucleotide phosphate in the cytosol. Mehler reaction (EC 1.6.3.2), encoded by WP_067917134.1.

Inositol phosphate metabolism
- D-Glucose 6-phosphate → 1D-myo-Inositol 1-phosphate in the cytosol. Myo Inositol 1 phosphate synthase (EC 5.5.1.4), encoded by WP_067915503.1 or WP_067918799.1 or WP_083951160.1.

1 2 Propanediol Catabolism
- Coenzyme A + Nicotinamide adenine dinucleotide + Propanal ⇌ H+ + Nicotinamide adenine dinucleotide - reduced + Propanoyl-CoA in the cytosol. Methylmalonate-semialdehyde dehydrogenase (propanol) (EC 1.2.1.87), encoded by WP_067915111.1.

Inositol Metabolism
- Coenzyme A + Malonate semialdehyde + Nicotinamide adenine dinucleotide → Acetyl-CoA + CO2 + Nicotinamide adenine dinucleotide - reduced in the cytosol. Methylmalonate-semialdehyde dehydrogenase (malonic semialdehyde) (EC 1.2.1.27), encoded by WP_067915111.1.

Mannitol Metabolism
- Nicotinamide adenine dinucleotide + D-Mannitol → D-Fructose + H+ + Nicotinamide adenine dinucleotide - reduced in the cytosol. Mannitol dehydrogenase (fructose) (EC 1.1.1.67), encoded by WP_067908652.1.
- Nicotinamide adenine dinucleotide + D-Mannitol ⇌ H+ + D-Mannose + Nicotinamide adenine dinucleotide - reduced in the cytosol. Mannitol dehydrogenase (EC 1.1.1.255), encoded by WP_067908652.1.

NAD Metabolism
- ATP + Deamino-NAD+ + L-Glutamine + H2O → AMP + L-Glutamate + H+ + Nicotinamide adenine dinucleotide + Diphosphate in the cytosol. Nicotinate-mononucleotide adenylyltransferase (EC 6.3.5.1), encoded by WP_067911531.1.
- H2O + NMN → Phosphate + N Ribosylnicotinamide C11H15N2O5 in the cytosol. Nicotinamide ribonucleotide phosphohydrolase (EC 3.1.3.5), no gene assigned.

Nicotinate and nicotinamide metabolism
- H+ + Nicotinate + 5-Phospho-alpha-D-ribose 1-diphosphate → Nicotinate D-ribonucleotide + Diphosphate in the cytosol. NAPRTase (EC 2.4.2.11), encoded by WP_067910523.1.

Other
- H+ + Ammonia ⇌ Ammonium in the cytosol. Ammomnium proton dissociation, spontaneous (no gene).

Biomass and maintenance functions
- ATP + H2O → ADP + H+ + Phosphate in the cytosol. Nucleoside-triphosphatase (ATP) (EC 3.6.4.9), encoded by WP_067911700.1 or WP_067913474.1 or WP_067916540.1.
- ATP + H2O → ADP + H+ + Phosphate in the cytosol. ATP maintenance requirement (EC 3.6.1.15, 3.6.1.3, 3.6.1.5), spontaneous (no gene).

Nitrite metabolism
- Nitrate + Reduced thioredoxin → H2O + Nitrite + Oxidized thioredoxin in the cytosol. NTRARz, encoded by WP_067907580.1.

Gluconeogenesis
- H+ + Pyruvate + Lipoamide → CO2 + S-Acetyldihydrolipoamide in the cytosol. Pyruvate dehydrogenase (lipoamide) (EC 1.2.4.1), encoded by WP_067916916.1 or (WP_067911253.1 and WP_067911256.1).
- Coenzyme A + S-Acetyldihydrolipoamide ⇌ Acetyl-CoA + Dihydrolipoamide in the cytosol. Pyruvate dehydrogenase (dihydrolipoamide) reversible (EC 2.3.1.12), encoded by WP_067911956.1.

Phenylalanine metabolism
- H2 + O2 + Phenylacetyl-CoA → 1,2-Dihydroxy-1,2-dihydrophenylacetyl-CoA in the cytosol. Phenylacetyl-CoA oxygenase/reductase, encoded by WP_067911226.1 and WP_067911227.1 and WP_067911229.1 and WP_067911231.1 and WP_067911336.1.

Respiration
- ATP + Diphosphate → ADP + Inorganic triphosphate in the cytosol. Polyphosphate kinase, encoded by WP_067909427.1.

CoA Biosynthesis
- D-4'-Phosphopantothenate + ATP + L-Cysteine → N-((R)-4-Phosphopantothenoyl)-L-cysteine + AMP + H+ + Diphosphate in the cytosol. 4'-Phosphopantothenate:L-cysteine ligase (EC 6.3.2.5), encoded by WP_067916593.1.

Vitamin B6 metabolism
- O2 + Pyridoxine → Hydrogen peroxide + Pyridoxal in the cytosol. Pyridoxine oxidase (EC 1.4.3.5), encoded by WP_083951736.1.

Pyridoxine Metabolism
- 2 Hydrogen peroxide + Pyridoxamine → 2 H2O + Ammonium + 0.5 O2 + Pyridoxal in the cytosol. Pyridoxal oxidase (EC 1.4.3.5), encoded by WP_083951736.1.

Carbon fixation
- O2 + D-Ribulose 1,5-bisphosphate → 2-Phosphoglycolate + 3-Phospho-D-glycerate + 2 H+ in the cytosol. Ribulose-bisphosphate carboxylase (EC 4.1.1.39), encoded by WP_067913848.1 and WP_067913851.1.

Cofactor Metabolism
- Isochorismate + Succinic semialdehyde → 2-Succinyl-6-hydroxy-2,4-cyclohexadiene-1-carboxylate + Pyruvate in the cytosol. SHCHCS, encoded by WP_067914474.1.
- Fe2+ + Sirohydrochlorin 2 → 2 H+ + Siroheme in the cytosol. SHCHF2, encoded by WP_083951002.1.

Oxidoreduction of electron transfer metabolites
- H+ + Nicotinamide adenine dinucleotide phosphate - reduced + Succinyl-CoA ⇌ Coenzyme A + Nicotinamide adenine dinucleotide phosphate + Succinic semialdehyde in the cytosol. Succinyl-coA reductase (NADPH) (EC 1.2.1.76), encoded by WP_067917891.1.

SUC transport
- ATP [cytosol] + H2O [cytosol] + Sucrose [extracellular space] → ADP [cytosol] + H+ [cytosol] + Phosphate [cytosol] + Sucrose [cytosol]. Sucrose transport in via ABC transport, no gene assigned.

Lipopolysaccharide biosynthesis
- DTDP-L-rhamnose + Nicotinamide adenine dinucleotide phosphate ⇌ DTDP-4-dehydro-6-deoxy-L-mannose + H+ + Nicotinamide adenine dinucleotide phosphate - reduced in the cytosol. DTDP-4-dehydrorhamnose reductase (EC 1.1.1.133), encoded by WP_067915439.1.

Cofactor and Prosthetic Group Metabolism
- Hydrogen peroxide + Reduced thioredoxin → 2 H2O + Oxidized thioredoxin in the cytosol. Hydrogen peroxide reductase (thioredoxin) (EC 1.11.1.16), encoded by WP_067912436.1 or (WP_067907900.1 and WP_083951308.1) or (WP_067910956.1 and WP_083951308.1).

Tryptophan metabolism
- 2-Oxoglutarate + L-Tryptophan ⇌ L-Glutamate + Indolepyruvate in the cytosol. Tryptophan transaminase (EC 2.6.1.27), encoded by WP_067908232.1 or WP_067915651.1 or WP_083951156.1 or WP_083951627.1.

UREA CYCLE
- 2 H+ + H2O + Urea → CO2 + 2 Ammonium in the cytosol. Urease (EC 3.5.1.5), encoded by WP_067915524.1 and WP_067915525.1 and WP_067915526.1.